Pyridoxal 5'-phosphate salvage in Hyella patelloides LEGE 07179

Class: Cofactor metabolism. Proteins placed by automatic annotation (unreviewed entries).

Sub-pathway: pyridoxal 5'-phosphate from pyridoxine 5'-phosphate
Step 1 of 1: pyridoxal 5'-phosphate synthase (EC 1.4.3.5). Genes: pdxH (H1P_1990004, A0A563VPT2), pdxH (H1P_60041, A0A563W170)
  pyridoxine 5'-phosphate + O2 = pyridoxal 5'-phosphate + H2O2 [RHEA:15149]
  pyridoxamine 5'-phosphate + O2 + H2O = pyridoxal 5'-phosphate + H2O2 + NH4(+) [RHEA:15817]
